MapMan bin: Solute transport > channels
Species: Zostera marina
Database: MapMan bin assignment (PLAZA 5.0)
Identifier: 24.3
Parent bin: Solute transport
Child terms with annotated genes: Solute transport > channels > MIP family (24); Solute transport > channels > anion channel (SLAC) (4); Solute transport > channels > anion channel (QUAC/ALMT) (5); Solute transport > channels > copper cation channel (COPT) (6); Solute transport > channels > magnesium cation transporter (MMgT) (1); Solute transport > channels > calcium-dependent anion channel (Ca-ClC) (1); Solute transport > channels > MCU calcium uniporter complex (6); Solute transport > channels > fluoride anion export channel (FEX) (1); Solute transport > channels > mechanosensitive ion channel (Piezo) (1); Solute transport > channels > VIC superfamily (23); Solute transport > channels > CorA family (10); Solute transport > channels > AMT family (13); Solute transport > channels > mechanosensitive ion channel (MSL) (9); Solute transport > channels > mechanosensitive cation channel (MCA) (1); Solute transport > channels > calcium-permeable channel (OSCA) (10); Solute transport > channels > chloride anion channel (VCCN) (1); Solute transport > channels > ligand-gated cation channel (GLR) (10)

Solute transport > channels > MIP family (24):
Zosma01g00250 Zosma01g02550 Zosma01g05450 Zosma01g09150 Zosma01g17610 Zosma01g24240 Zosma01g24980 Zosma01g27210 Zosma01g27940 Zosma01g27980 Zosma01g39020 Zosma01g42920 Zosma02g03080 Zosma02g05770 Zosma02g09930 Zosma02g09940 Zosma02g23130 Zosma03g21300 Zosma03g25250 Zosma03g26700 Zosma03g27440 Zosma05g23970 Zosma05g27460 Zosma06g19890

Solute transport > channels > anion channel (SLAC) (4):
Zosma01g09450 Zosma04g05840 Zosma05g00670 Zosma05g03620

Solute transport > channels > anion channel (QUAC/ALMT) (5):
Zosma01g09940 Zosma01g35440 Zosma02g19650 Zosma02g25680 Zosma02g25690

Solute transport > channels > copper cation channel (COPT) (6):
Zosma02g20720 Zosma01g41120 Zosma01g05200 Zosma02g20730 Zosma03g25480 Zosma01g41110

Solute transport > channels > magnesium cation transporter (MMgT) (1):
- Zosma01g37090

Solute transport > channels > calcium-dependent anion channel (Ca-ClC) (1):
Zosma06g11300

Solute transport > channels > MCU calcium uniporter complex (6):
Zosma01g01140 Zosma01g32460 Zosma04g24880 Zosma04g25010 Zosma05g29080 Zosma06g01750

Solute transport > channels > fluoride anion export channel (FEX) (1):
- Zosma02g05060

Solute transport > channels > mechanosensitive ion channel (Piezo) (1):
- Zosma01g27300

Solute transport > channels > VIC superfamily (23):
Zosma02g20740, Zosma13g00060, Zosma05g06590, Zosma01g30520, Zosma01g27820, Zosma04g19110, Zosma04g16730, Zosma04g18990, Zosma02g20430, Zosma05g01040, Zosma05g14470, Zosma02g17820, Zosma01g07860, Zosma01g31840, Zosma06g24050, Zosma05g12350, Zosma01g00930, Zosma06g20580, Zosma06g17750, Zosma06g15890, Zosma06g17940, Zosma04g16190, Zosma01g08340

Solute transport > channels > CorA family (10):
Zosma01g01030, Zosma02g18530, Zosma03g14690, Zosma04g19150, Zosma05g11710, Zosma05g11730, Zosma05g15200, Zosma05g23050, Zosma06g16710, Zosma06g17730

Solute transport > channels > AMT family (13):
- Zosma06g28940
- Zosma07g00630
- Zosma03g27530
- Zosma01g02860
- Zosma1151g00050
- Zosma640g00050
- Zosma01g20690
- Zosma01g32430
- Zosma01g38250
- Zosma06g28950
- Zosma03g06070
- Zosma01g38210
- Zosma01g20680

Solute transport > channels > mechanosensitive ion channel (MSL) (9):
- Zosma03g35450
- Zosma02g10540
- Zosma01g28880
- Zosma06g17880
- Zosma01g27690
- Zosma06g01860
- Zosma03g27760
- Zosma07g00380
- Zosma03g25100

Solute transport > channels > mechanosensitive cation channel (MCA) (1):
Zosma05g31070

Solute transport > channels > calcium-permeable channel (OSCA) (10):
- Zosma02g02580
- Zosma03g23670
- Zosma03g27620
- Zosma03g29320
- Zosma04g05720
- Zosma04g26940
- Zosma05g18670
- Zosma05g32430
- Zosma06g01970
- Zosma06g22270

Solute transport > channels > chloride anion channel (VCCN) (1):
Zosma05g27770

Solute transport > channels > ligand-gated cation channel (GLR) (10):
Zosma01g00210, Zosma01g05630, Zosma01g05660, Zosma01g13900, Zosma02g02050, Zosma02g02060, Zosma03g12690, Zosma03g12700, Zosma03g16920, Zosma05g18360
